Pathway: Cytosolic DNA-sensing pathway - Macaca nemestrina (pig-tailed macaque)
KEGG pathway mni04623
Organism: Macaca nemestrina (pig-tailed macaque) (Eukaryotes > Animals > Mammals > Primates)
The steps and any description are KEGG's general ones. This genome's genes are matched to them by orthology.
Class: Organismal Systems > Immune system

Specific families of pattern recognition receptors are responsible for detecting foreign DNA from invading microbes or host cells and generating innate immune responses. DAI is the first identified sensor of cytosolic DNA which activates the IRF and NF-{kappa}B transcription factors, leading to production of type I interferon and other cytokines. The second type of cytoplasmic DNA sensor is AIM2. Upon sensing DNA, AIM2 triggers the assembly of the inflammasome, culminating in interleukin maturation. In addition to these receptors, there is a mechanism to sense foreign DNA, with the host RNA polymerase III converting the DNA into RNA for recognition by the RNA sensor RIG-I. These pathways provide various means to alert the cell.

Interactions and regulation (reference wiring, genes placed by orthology)
  Key: -> activation, -| inhibition, => induced expression, =| repressed expression, --- binding, -+- dissociation, ..> indirect effect, -/- lost interaction, ... state change.
  DNASE2/DNASE2B -| DNA (indirect effect)
  DNA -> CGAS; ZBP1; AIM2; DDX41; IFI16
  DNA -> RIGI (indirect effect)
  DDX41 -> STING1
  CGAS => Cyclic GMP-AMP
  Cyclic GMP-AMP -> STING1 (binding/association)
  RIGI -> MAVS
  MAVS -> NFKB1/RELA (indirect effect)
  MAVS --- STING1
  NFKB1/RELA => IL6
  IFI16 -> STING1
  ZBP1 -> TBK1; IKBKE
  ZBP1 --- IRF3; IRF7; RIPK1; RIPK3
  IKBKE --- IRF7; IRF3
  IRF3 => IFNA21 group (IFNA21, IFNA8, IFNA6, 105498418 [IFNA], 105498425 [IFNA], 105498426 [IFNA], 105498430 [IFNA]); IFNB1
  IRF7 => IFNA21 group; IFNB1
  TBK1 --- IRF3; IRF7
  RIPK1 -> CHUK/IKBKB/105471007 [IKBKG] (phosphorylation)
  CHUK/IKBKB/105471007 [IKBKG] phosphorylates NFKBIB/NFKBIA
  NFKBIB/NFKBIA -+- NFKB1/RELA
  NFKB1/RELA => 105468575 [CCL4]/105485102 [CCL4]; CCL5; CXCL10
  ZBP1 -> the complex of RIPK3 + RIPK1 + FADD + PYCARD + 105493685 [CASP1]/105493689 [CASP1] + CASP8
  AIM2 -> the complex of RIPK3 + RIPK1 + FADD + PYCARD + 105493685 [CASP1]/105493689 [CASP1] + CASP8
  TREX1 -| DNA (indirect effect)
  SAMHD1 -| DNA (indirect effect)
  ADAR -| DNA (indirect effect)
  the complex of ZDHHC1/105464584 [ZDHHC1_11] + STING1 -> TBK1; IKBKE
  RIPK3 -> MLKL
  NLRP3 -> the complex of RIPK3 + RIPK1 + FADD + PYCARD + 105493685 [CASP1]/105493689 [CASP1] + CASP8
  MEFV -> the complex of RIPK3 + RIPK1 + FADD + PYCARD + 105493685 [CASP1]/105493689 [CASP1] + CASP8
  CASP8 -> CASP3/CASP7/105492342 [CASP3]
  CASP3/CASP7/105492342 [CASP3] -> GSDME
  105493685 [CASP1]/105493689 [CASP1] -> GSDMD; IL1B; IL18; IL33

Genes
  POLR3A (105466218): DNA-directed RNA polymerase III subunit RPC1 [K03018; EC 2.7.7.6]
  POLR3B (105497691): DNA-directed RNA polymerase III subunit RPC2 isoform X1 [K03021; EC 2.7.7.6]
  POLR3C (105479034): DNA-directed RNA polymerase III subunit RPC3 [K03023]
  POLR3D (105482083): DNA-directed RNA polymerase III subunit RPC4 [K03026]
  POLR3E (105485005): DNA-directed RNA polymerase III subunit RPC5 isoform X2 [K14721]
  POLR1C (105489564): DNA-directed RNA polymerases I and III subunit RPAC1 [K03027]
  POLR3K (105485935): DNA-directed RNA polymerase III subunit RPC10 [K03019]
  105466659: LOW QUALITY PROTEIN: DNA-directed RNA polymerase III subunit RPC10-like [K03019]
  105490206: DNA-directed RNA polymerases I and III subunit RPAC2 [K03020]
  POLR3H (105464377): DNA-directed RNA polymerase III subunit RPC8 [K03022]
  POLR3GL (105479045): DNA-directed RNA polymerase III subunit RPC7-like isoform X1 [K03024]
  POLR3G (105491937): DNA-directed RNA polymerase III subunit RPC7 isoform X1 [K03024]
  POLR3F (105486831): DNA-directed RNA polymerase III subunit RPC6 isoform X1 [K03025]
  POLR2E (105486320): DNA-directed RNA polymerases I, II, and III subunit RPABC1 isoform X1 [K03013]
  POLR2F (105464464): DNA-directed RNA polymerases I, II, and III subunit RPABC2 [K03014]
  POLR2H (105480129): DNA-directed RNA polymerases I, II, and III subunit RPABC3 [K03016]
  105477515: DNA-directed RNA polymerases I, II, and III subunit RPABC4 [K03009]
  POLR2K (105476059): DNA-directed RNA polymerases I, II, and III subunit RPABC4 [K03009]
  POLR2L (105494162): DNA-directed RNA polymerases I, II, and III subunit RPABC5 [K03007]
  RIGI (105485638): probable ATP-dependent RNA helicase DDX58 isoform X1 [K12646; EC 5.6.2.6]
  MAVS (105481575): mitochondrial antiviral-signaling protein isoform X1 [K12648]
  NFKB1 (105486337): nuclear factor NF-kappa-B p105 subunit isoform X3 [K02580]
  RELA (105469585): transcription factor p65 isoform X1 [K04735]
  IL6 (105475680): interleukin-6 isoform X1 [K05405]
  PCBP1 (105465212): poly(rC)-binding protein 1 [K12889]
  G3BP1 (105466839): ras GTPase-activating protein-binding protein 1 [K17265; EC 5.6.2.5, 5.6.2.3]
  ZCCHC3 (105496140): zinc finger CCHC domain-containing protein 3 [K27162]
  CGAS (105479453): cyclic GMP-AMP synthase isoform X1 [K17834; EC 2.7.7.86]
  STING1 (105467057): stimulator of interferon genes protein [K12654]
  105464584: probable palmitoyltransferase ZDHHC11 [K20027; EC 2.3.1.225]
  ZDHHC1 (105491425): probable palmitoyltransferase ZDHHC1 isoform X1 [K20027; EC 2.3.1.225]
  DDX41 (105484043): probable ATP-dependent RNA helicase DDX41 [K13116; EC 5.6.2.7]
  IFI16 (105498135): gamma-interferon-inducible protein 16 isoform X1 [K20914]
  TBK1 (105473459): serine/threonine-protein kinase TBK1 [K05410; EC 2.7.11.10]
  IKBKE (105484842): inhibitor of nuclear factor kappa-B kinase subunit epsilon isoform X1 [K07211; EC 2.7.11.10]
  IRF3 (105497189): interferon regulatory factor 3 isoform X1 [K05411]
  IRF7 (105494145): interferon regulatory factor 7 isoform X1 [K09447]
  IFNA21 (105465888): LOW QUALITY PROTEIN: interferon alpha-21 [K05414]
  105498418: interferon alpha-1/13-like [K05414]
  IFNA8 (105498422): interferon alpha-8 [K05414]
  IFNA6 (105498424): interferon alpha-6 [K05414]
  105498425: interferon alpha-1/13 [K05414]
  105498426: interferon alpha-2 [K05414]
  105498430: interferon alpha-4 [K05414]
  IFNB1 (105465886): interferon beta [K05415]
  ZBP1 (105470601): Z-DNA-binding protein 1 isoform X1 [K12965]
  RIPK1 (105487318): receptor-interacting serine/threonine-protein kinase 1 isoform X1 [K02861; EC 2.7.11.1]
  RIPK3 (105477873): receptor-interacting serine/threonine-protein kinase 3 [K08847; EC 2.7.11.1]
  105471007: LOW QUALITY PROTEIN: NF-kappa-B essential modulator-like [K07210]
  CHUK (105478402): inhibitor of nuclear factor kappa-B kinase subunit alpha isoform X1 [K04467; EC 2.7.11.10]
  IKBKB (105476527): inhibitor of nuclear factor kappa-B kinase subunit beta isoform X1 [K07209; EC 2.7.11.10]
  NFKBIB (105495392): NF-kappa-B inhibitor beta isoform X1 [K02581]
  NFKBIA (105477978): NF-kappa-B inhibitor alpha [K04734]
  105468575: C-C motif chemokine 4 [K12964]
  105485102: C-C motif chemokine 4 [K12964]
  CCL5 (105485120): C-C motif chemokine 5 [K12499]
  CXCL10 (105477263): C-X-C motif chemokine 10 precursor [K12671]
  AIM2 (105498137): interferon-inducible protein AIM2 isoform X1 [K12966]
  NLRP3 (105474735): NACHT, LRR and PYD domains-containing protein 3 [K12800]
  MEFV (105467877): pyrin [K12803]
  FADD (105469733): FAS-associated death domain protein [K02373]
  CASP8 (105468105): caspase-8 isoform X1 [K04398; EC 3.4.22.61]
  PYCARD (105482961): apoptosis-associated speck-like protein containing a CARD [K12799]
  105493685: caspase-1 isoform X1 [K01370; EC 3.4.22.36]
  105493689: caspase-1 isoform X1 [K01370; EC 3.4.22.36]
  MLKL (105491539): mixed lineage kinase domain-like protein [K08849; EC 2.7.11.1]
  CASP3 (105466747): LOW QUALITY PROTEIN: caspase-3 [K02187; EC 3.4.22.56]
  105492342: caspase-3-like isoform X1 [K02187; EC 3.4.22.56]
  CASP7 (105466939): LOW QUALITY PROTEIN: caspase-7 [K04397; EC 3.4.22.60]
  GSDME (105475708): gasdermin-E [K22146]
  GSDMD (105488447): gasdermin-D isoform X1 [K20917]
  IL1B (105471787): interleukin-1 beta [K04519]
  IL18 (105493609): interleukin-18 [K05482]
  IL33 (105489145): interleukin-33 isoform X1 [K12967]
  ADAR (105497976): double-stranded RNA-specific adenosine deaminase isoform X1 [K12968; EC 3.5.4.37]
  SAMHD1 (105496528): LOW QUALITY PROTEIN: deoxynucleoside triphosphate triphosphohydrolase SAMHD1 [K22544; EC 3.1.5.-]
  TREX1 (105480405): three-prime repair exonuclease 1 [K10790; EC 3.1.11.2]
  DNASE2 (105465513): deoxyribonuclease-2-alpha [K01158; EC 3.1.22.1]
  DNASE2B (105482745): deoxyribonuclease-2-beta isoform X1 [K01158; EC 3.1.22.1]

Compounds on the reference map, across all species
DNA; Cyclic GMP-AMP

Related pathways
  NF-kappa B signaling pathway; Ubiquitin mediated proteolysis; Apoptosis; Necroptosis; NOD-like receptor signaling pathway; RIG-I-like receptor signaling pathway
